Glycolysis in Gordonia asplenii

Class: Carbohydrate degradation. Proteins placed by automatic annotation (unreviewed entries).

Sub-pathway: D-glyceraldehyde 3-phosphate and glycerone phosphate from D-glucose
Step 2 of 4: glucose-6-phosphate isomerase (EC 5.3.1.9). Genes: pgi (HH308_04615, A0A848KUG5)
  alpha-D-glucose 6-phosphate = beta-D-fructose 6-phosphate [RHEA:11816]
Step 3 of 4: 6-phosphofructokinase (EC 2.7.1.11). Genes: pfkA (HH308_09105, A0A848KYU1)
  beta-D-fructose 6-phosphate + ATP = beta-D-fructose 1,6-bisphosphate + ADP + H(+) [RHEA:16109]
Step 4 of 4: fructose-bisphosphate aldolase (EC 4.1.2.13). Genes: fbaA (HH308_20645, A0A848L7S5)
  beta-D-fructose 1,6-bisphosphate = D-glyceraldehyde 3-phosphate + dihydroxyacetone phosphate [RHEA:14729]

Sub-pathway: D-glyceraldehyde 3-phosphate from glycerone phosphate
Step 1 of 1: triose-phosphate isomerase (EC 5.3.1.1). Genes: tpiA (HH308_04460, A0A848KUC4)
  D-glyceraldehyde 3-phosphate = dihydroxyacetone phosphate [RHEA:18585]

Sub-pathway: pyruvate from D-glyceraldehyde 3-phosphate
Step 2 of 5: phosphoglycerate kinase (EC 2.7.2.3). Genes: pgk (HH308_04455, A0A848KN25)
  (2R)-3-phosphoglycerate + ATP = (2R)-3-phospho-glyceroyl phosphate + ADP [RHEA:14801]
Step 3 of 5: phosphoglycerate mutase (2,3-diphosphoglycerate-dependent) (EC 5.4.2.11); phosphoglycerate mutase (2,3-diphosphoglycerate-independent) (EC 5.4.2.12). Genes: gpmA (HH308_21930, A0A848L0B2)
  (2R)-2-phosphoglycerate = (2R)-3-phosphoglycerate [RHEA:15901]
Step 4 of 5: phosphopyruvate hydratase (EC 4.2.1.11). Genes: eno (HH308_22475, A0A848KZ30)
  (2R)-2-phosphoglycerate = phosphoenolpyruvate + H2O [RHEA:10164]
Step 5 of 5: pyruvate kinase (EC 2.7.1.40). Genes: pyk (HH308_23790, A0A848L5E4)
  pyruvate + ATP = phosphoenolpyruvate + ADP + H(+) [RHEA:18157]
